One subsystem of Gut microbiome atlas model msp_0594, a genome-scale metabolic model of Phascolarctobacterium sp. CAG:266 (metagenomic species pangenome msp_0594): 3 reactions.
The model file names no subsystems; reactions are grouped by the subsystem or pathway that their identifiers have in BiGG, VMH, KEGG or MetaCyc, so a group may be only a fragment of its pathway.

1. D-Fructose 6-phosphate:D-glyceraldehyde-3-phosphate glycolaldehyde, EC 2.2.1.1
   D-fructose-6-phosphate + Glyceraldehyde3-phosphate <-> D-Xylulose5-phosphate + D-Erythrose4-phosphate  (cytosol)

2. Sedoheptulose 1,7-bisphosphate D-glyceraldehyde-3-phosphate-lyase, EC 4.1.2.13
   Sedoheptulose 1,7-bisphosphate <-> Glycerone-phosphate + D-Erythrose4-phosphate  (cytosol)

3. Sedoheptulose 1,7-bisphosphate 1-phosphohydrolase, EC 3.1.3.11, 3.1.3.37
   H2O + Sedoheptulose 1,7-bisphosphate -> Phosphate + H+ + Sedoheptulose7-phosphate  (cytosol)

Subsystem: Carbon fixation in photosynthetic organisms